L-homocysteine biosynthesis in Rikenella microfusus

Class: Amino-acid biosynthesis. Proteins placed by automatic annotation (unreviewed entries).

Sub-pathway: L-homocysteine from S-adenosyl-L-homocysteine
Step 1 of 1: adenosylhomocysteinase (EC 3.13.2.1). Genes: ahcY (NCTC11190_01149, A0A379MQX0)
  S-adenosyl-L-homocysteine + H2O = L-homocysteine + adenosine [RHEA:21708]
